EMBL GEMs Streptomyces griseofuscus NRRL B 5429: Membrane Metabolism
Organism: Streptomyces griseofuscus NRRL B 5429
13 reactions and 7 genes.
The model file names no subsystems; reactions are grouped by the subsystem or pathway that their identifiers have in BiGG, VMH, KEGG or MetaCyc, so a group may be only a fragment of its pathway.

1. FASm220
   3 H+ + (S)-Methylmalonyl-CoA + 2 Nicotinamide adenine dinucleotide phosphate - reduced + Arachidic acid => CO2 + Coenzyme A + H2O + 2 Nicotinamide adenine dinucleotide phosphate + Methyl behenic acid  (cytosol)
   Genes: HEP81_RS33430

2. FASm240
   3 H+ + (S)-Methylmalonyl-CoA + 2 Nicotinamide adenine dinucleotide phosphate - reduced + Methyl behenic acid => CO2 + Coenzyme A + H2O + 2 Nicotinamide adenine dinucleotide phosphate + Dimethyl lignoceric acid  (cytosol)
   Genes: HEP81_RS33430

3. FASm260
   3 H+ + (S)-Methylmalonyl-CoA + 2 Nicotinamide adenine dinucleotide phosphate - reduced + Dimethyl lignoceric acid => CO2 + Coenzyme A + H2O + 2 Nicotinamide adenine dinucleotide phosphate + Tri-methyl hexacosanoate  (cytosol)
   Genes: HEP81_RS33430

4. FASm280
   3 H+ + (S)-Methylmalonyl-CoA + 2 Nicotinamide adenine dinucleotide phosphate - reduced + Tri-methyl hexacosanoate => CO2 + Coenzyme A + H2O + 2 Nicotinamide adenine dinucleotide phosphate + Tetra-methyl octacosanoate  (cytosol)
   Genes: HEP81_RS33430

5. PDIMAS
   2 H+ + 2 Tetra-methyl octacosanoate + Phthiocerol A => 2 H2O + Phthiocerol dimycocerosate A (Mtb)  (cytosol)
   Genes: HEP81_RS33100

6. GGLUCT2
   5 L Glutamyl L alanine => L-Alanine + 5-Oxoproline  (cytosol)

7. ARACHTA
   Acyl carrier protein + Arachidyl coenzyme A <=> Coenzyme A + Eicosanoyl-ACP (n-C20:0)  (cytosol)

8. PREPTHS
   14 H+ + 2 Malonyl-CoA + 2 (S)-Methylmalonyl-CoA + 10 Nicotinamide adenine dinucleotide phosphate - reduced + Eicosanoyl-ACP (n-C20:0) => 2 CO2 + 4 Coenzyme A + 5 H2O + 10 Nicotinamide adenine dinucleotide phosphate + Phthiocerol precursor bound ACP  (cytosol)
   Genes: HEP81_RS10290 and HEP81_RS04820 and WP_051850735.1 and WP_078967473.1 and HEP81_RS33430

9. PREPHACPH
   H2O + Phthiocerol precursor bound ACP => Acyl carrier protein + H+ + Phthiocerol precursor  (cytosol)
   Genes: HEP81_RS39675

10. PREPTTA
   Acyl carrier protein + Phthiocerol precursor bound coenzyme A <=> Coenzyme A + Phthiocerol precursor bound ACP  (cytosol)

11. FACOALPREPH
   ATP + Coenzyme A + Phthiocerol precursor => AMP + Diphosphate + Phthiocerol precursor bound coenzyme A  (cytosol)
   Genes: HEP81_RS33100

12. PHTHDLS
   H+ + Phthiocerol precursor => CO2 + Phthiodolone  (cytosol)

13. PHTHS
   S-Adenosyl-L-methionine + Nicotinamide adenine dinucleotide phosphate - reduced + Phthiodolone => S-Adenosyl-L-homocysteine + Nicotinamide adenine dinucleotide phosphate + Phthiocerol A  (cytosol)